MapMan bin: Cell cycle organisation > germline development > male germ cell division > E3 ubiquitin protein ligase (APD)
Species: Miscanthus sinensis
Database: MapMan bin assignment (PLAZA 5.0)
Identifier: 13.7.1.4
Parent bin: Cell cycle organisation > germline development > male germ cell division

Genes assigned to this bin (2):
- Misin16G207800
- Misin17G206300
